Organism: Brenneria roseae subsp. americana. Proteins placed by automatic annotation (unreviewed entries).

Sub-pathway: (4-hydroxyphenyl)pyruvate from prephenate (NAD(+) route)
Step 1 of 1: prephenate dehydrogenase (EC 1.3.1.12); chorismate mutase (EC 5.4.99.5). Genes: tyrA (B4923_18220, A0A2U1TKW6)
  prephenate + NAD(+) = 3-(4-hydroxyphenyl)pyruvate + CO2 + NADH [RHEA:13869]
  chorismate = prephenate [RHEA:13897]

Pathway: L-tyrosine biosynthesis (amino-acid biosynthesis) in Brenneria roseae subsp. americana.
